Galactose metabolism - Crinalium epipsammum
KEGG pathway cep00052
Organism: Crinalium epipsammum (Prokaryotes > Bacteria > Cyanobacteriota > Crinalium)
Projected from a reference pathway through KEGG orthologs, so not all of it need apply to this organism.
Class: Metabolism > Carbohydrate metabolism

UDP-Gal biosynthesis, Gal => UDP-Gal (module M00554, complete in this genome)
(1) alpha-D-Galactose => alpha-D-Galactose 1-phosphate. ATP + alpha-D-Galactose <=> ADP + alpha-D-Galactose 1-phosphate (R01092, EC 2.7.1.6). Catalysed by galactokinase: Cri9333_3553.
(2) alpha-D-Galactose 1-phosphate <=> UDP-alpha-D-galactose. UDP-glucose + alpha-D-Galactose 1-phosphate <=> D-Glucose 1-phosphate + UDP-alpha-D-galactose (R00955, EC 2.7.7.12). Catalysed by UDPglucose--hexose-1-phosphate uridylyltransferase: Cri9333_3557.

UDP-Galf biosynthesis, UDP-Glc => UDP-Galf (module M01004, complete in this genome)
(1) UDP-glucose <=> UDP-alpha-D-galactose (R00291, EC 5.1.3.2). Catalysed by UDP-glucose 4-epimerase: Cri9333_2775, Cri9333_3540, Cri9333_3042.
(2) UDP-alpha-D-galactose <=> UDP-alpha-D-galactofuranose (R00505, EC 5.4.99.9). Catalysed by UDP-galactopyranose mutase: Cri9333_3538.

Further reactions
- D-Tagatose 6-phosphate <=> D-Tagatose 1,6-bisphosphate. D-Tagatose 6-phosphate + ATP <=> D-Tagatose 1,6-bisphosphate + ADP (R03236, EC 2.7.1.11). Catalysed by ATP-dependent phosphofructokinase / diphosphate-dependent phosphofructokinase: Cri9333_3615.
- alpha-D-Glucose <=> alpha-D-Glucose 6-phosphate. ATP + alpha-D-Glucose <=> ADP + alpha-D-Glucose 6-phosphate (R01786, EC 2.7.1.2). Catalysed by glucokinase: Cri9333_3715; glucokinase: Cri9333_3389.
- Sucrose => D-Glucose + D-Fructose. Sucrose + H2O <=> D-Fructose + D-Glucose (R00801, EC 3.2.1.20). Catalysed by alpha-glucosidase: Cri9333_1490.
- D-Glucose 1-phosphate <=> UDP-glucose. UTP + D-Glucose 1-phosphate <=> Diphosphate + UDP-glucose (R00289, EC 2.7.7.9). Catalysed by UTP--glucose-1-phosphate uridylyltransferase: Cri9333_2669.

Modules complete in this genome
- UDP-Gal biosynthesis, Gal => UDP-Gal (M00554)
- UDP-Galf biosynthesis, UDP-Glc => UDP-Galf (M01004)
